AGORA2 Dorea formicigenerans ERR2221255: Pyrimidine catabolism
Organism: Dorea formicigenerans ERR2221255
11 reactions and 9 genes.

1. DCMP Deaminase, EC 3.5.4.12
   dCMP + Water + proton <=> dUMP + Ammonium  (cytosol)
   Genes: ERR2221255.contigs.RAST.CDS.590
   Rhea 22927; KEGG R01663; MetaNetX MNXR97185

2. 5-Nucleotidase (dUMP), EC 3.1.3.5, 3.1.3.89
   dUMP + Water => Deoxyuridine + hydrogenphosphate  (cytosol)
   Genes: ERR2221255.contigs.RAST.CDS.2725
   Rhea 29358; KEGG R02102; MetaNetX MNXR102028

3. DUTP Diphosphatase, EC 3.6.1.-, 3.6.1.23, 3.6.1.9
   dUTP + Water => dUMP + proton + Diphosphate  (cytosol)
   Genes: ERR2221255.contigs.RAST.CDS.173 or ERR2221255.contigs.RAST.CDS.3066
   Rhea 10251; KEGG R02100; MetaNetX MNXR97822

4. 5-Nucleotidase (dCMP), EC 3.1.3.5, 3.1.3.89
   dCMP + Water => Deoxycytidine + hydrogenphosphate  (cytosol)
   Genes: ERR2221255.contigs.RAST.CDS.2725
   Rhea 29366; KEGG R01664; MetaNetX MNXR102033

5. Deoxycytidine Deaminase, EC 3.5.4.5
   Deoxycytidine + Water + proton => Deoxyuridine + Ammonium  (cytosol)
   Genes: ERR2221255.contigs.RAST.CDS.27
   Rhea 13436; KEGG R02485; MetaNetX MNXR97207

6. 5-Nucleotidase (CMP), EC 3.1.3.5, 3.1.3.91
   CMP + Water => Cytidine + hydrogenphosphate  (cytosol)
   Genes: ERR2221255.contigs.RAST.CDS.2725
   Rhea 29370; KEGG R00511; MetaNetX MNXR102034

7. Cytidine Deaminase, EC 3.5.4.5
   Cytidine + Water + proton => Ammonium + Uridine  (cytosol)
   Genes: ERR2221255.contigs.RAST.CDS.27
   Rhea 16072; KEGG R01878; MetaNetX MNXR97039

8. Pyrimidine-Nucleoside Phosphorylase (Uracil), EC 2.4.2.2, 2.4.2.3
   hydrogenphosphate + Uridine <=> alpha-D-Ribose 1-phosphate + uracil  (cytosol)
   Genes: ERR2221255.contigs.RAST.CDS.2173 or ERR2221255.contigs.RAST.CDS.2430
   Rhea 24391; KEGG R01876; MetaNetX MNXR103377

9. 5-Nucleotidase (dTMP), EC 3.1.3.35, 3.1.3.5, 3.1.3.89
   dTMP + Water => hydrogenphosphate + Thymidine  (cytosol)
   Genes: ERR2221255.contigs.RAST.CDS.2725
   Rhea 11083; KEGG R01569; MetaNetX MNXR102035

10. P1,P4-Bis(5-nucleosyl)-tetraphosphate nucleotidohydrolase, EC 3.6.1.17
   Water + P1,P4-Bis(5-uridyl) tetraphosphate; UppppU <=> 2 proton + UMP + UTP  (cytosol)
   Genes: ERR2221255.contigs.RAST.CDS.837 or ERR2221255.contigs.RAST.CDS.574
   MetaNetX MNXR73713

11. 5-Nucleotidase (UMP), EC 3.1.3.5
   Water + UMP => hydrogenphosphate + Uridine  (cytosol)
   Genes: ERR2221255.contigs.RAST.CDS.2725
   Rhea 29362; KEGG R00963; MetaNetX MNXR102032

Genes: ERR2221255.contigs.RAST.CDS.27, ERR2221255.contigs.RAST.CDS.590, ERR2221255.contigs.RAST.CDS.173, ERR2221255.contigs.RAST.CDS.3066, ERR2221255.contigs.RAST.CDS.2725, ERR2221255.contigs.RAST.CDS.2173, ERR2221255.contigs.RAST.CDS.2430, ERR2221255.contigs.RAST.CDS.837, ERR2221255.contigs.RAST.CDS.574